Gut microbiome atlas model msp_0484: Lysine biosynthesis
Organism: unclassified Faecalibacterium (metagenomic species pangenome msp_0484)
14 reactions.
The model file names no subsystems; reactions are grouped by the subsystem or pathway that their identifiers have in BiGG, VMH, KEGG or MetaCyc, so a group may be only a fragment of its pathway.

reaction | equation | compartment | EC | gene rule | PMID
rxn01423: L-2-Aminoadipate:2-oxoglutarate aminotransferase | 2-Oxoglutarate + L-2-Aminoadipate <=> L-Glutamate + 2-Oxoadipate | cytosol | 2.6.1.39 | - | -
rxn03086: Acetyl-L,L-diaminopimelate aminotransferase | 2-Oxoglutarate + N-acetyl-LL-2,6-diaminopimelate <=> L-Glutamate + L-2-Acetamido-6-oxopimelate | cytosol | 2.6.1.- | - | -
rxn03087: N-Succinyl-L-2,6-diaminoheptanedioate:2-ocoglytarate | 2-Oxoglutarate + N-Succinyl-L-2,6-diaminopimelate <=> L-Glutamate + N-Succinyl-L-2-amino-6-oxopimelate | cytosol | 2.6.1.17 | - | -
rxn03030: Acetyl-CoA:L-2,3,4,5-tetrahydrodipicolinate N2-acetyltransferase | H2O + Acetyl-CoA + tetrahydrodipicolinate <=> CoA + L-2-Acetamido-6-oxopimelate | cytosol | 2.3.1.89 | - | -
rxn01972: N6-Acetyl-LL-2,6-diaminoheptanedioate amidohydrolase | H2O + N-acetyl-LL-2,6-diaminopimelate => Acetate + LL-2,6-Diaminopimelate | cytosol | 3.5.1.47 | - | -
rxn01973: N-Succinyl-LL-2,6-diaminoheptanedioate amidohydrolase | H2O + N-Succinyl-L-2,6-diaminopimelate <=> Succinate + LL-2,6-Diaminopimelate | cytosol | 3.5.1.18 | - | -
rxn01974: LL-2,6-Diaminoheptanedioate 2-epimerase | LL-2,6-Diaminopimelate <=> meso-2,6-Diaminopimelate | cytosol | 5.1.1.7 | - | -
rxn00313: meso-2,6-Diaminoheptanedioate carboxy-lyase | H+ + meso-2,6-Diaminopimelate => CO2 + L-Lysine | cytosol | 4.1.1.20 | - | -
rxn00510: N6-(L-1,3-Dicarboxypropyl)-L-lysine:NAD+ oxidoreductase | NADH + 2-Oxoglutarate + L-Lysine + H+ => H2O + NAD + Saccharopine | cytosol | 1.5.1.7 | - | -
rxn02011: UDP-N-acetylmuramoyl-L-alanyl-D-glutamate:meso-2,6- | ATP + meso-2,6-Diaminopimelate + UDP-N-acetylmuramoyl-L-alanyl-D-glutamate => ADP + Phosphate + H+ + UDP-N-acetylmuramoyl-L-alanyl-D-gamma-glutamyl-meso-2-6-diaminopimelate | cytosol | 6.3.2.13 | - | -
rxn03164: UDP-N-acetylmuramoyl-L-alanyl-D-glutamyl-meso-2,6- | ATP + Ala-Ala + UDP-N-acetylmuramoyl-L-alanyl-D-gamma-glutamyl-meso-2-6-diaminopimelate => ADP + Phosphate + H+ + UDP-N-acetylmuramoyl-L-alanyl-D-glutamyl-6-carboxy-L-lysyl-D-alanyl- D-alanine | cytosol | 6.3.2.10, 6.3.2.15 | - | -
rxn07441: LL-2,6-diaminoheptanedioate:2-oxoglutarate aminotransferase | 2-Oxoglutarate + LL-2,6-Diaminopimelate => H2O + L-Glutamate + H+ + tetrahydrodipicolinate | cytosol | 2.6.1.83 | - | -
rxn02928: 2,3,4,5-Tetrahydrodipicolinate:NAD+ oxidoreductase | NAD + tetrahydrodipicolinate <=> NADH + H+ + Dihydrodipicolinate | cytosol | 1.3.1.26 | - | -
rxn02929: 2,3,4,5-Tetrahydrodipicolinate:NADP+ oxidoreductase | NADP + tetrahydrodipicolinate <=> NADPH + H+ + Dihydrodipicolinate | cytosol | 1.3.1.26 | - | -